# Chagas disease - Mirounga leonina (Southern elephant seal)
KEGG pathway mlx05142
Organism: Mirounga leonina (Southern elephant seal) (Eukaryotes > Animals > Mammals > Carnivora)
Projected from a reference pathway through KEGG orthologs, so not all of it need apply to this organism.
Class: Human Diseases > Infectious disease: parasitic

Interactions and regulation (reference wiring, genes placed by orthology)
  TLR4 indirectly activates TICAM1.
  TICAM1 indirectly induces expression of IFNB1 and CCL5.
  IFNG activates IFNGR1/IFNGR2.
  IFNGR1/IFNGR2 indirectly activates NOS2.
  TNF activates TNFRSF1A.
  TNFRSF1A indirectly activates NOS2.
  The complex of TLR6 + TLR2/118022538 [TLR2] activates MYD88.
  MYD88 activates IRAK1/IRAK4.
  MYD88 indirectly activates NOS2.
  IRAK1/IRAK4 activates TRAF6.
  TRAF6 indirectly activates MAP2K4 and IKBKG/CHUK/IKBKB.
  TRAF6 indirectly activates MAPK3/MAPK1 and MAPK11 group (MAPK11, MAPK12, MAPK13, MAPK14) by phosphorylation.
  MAP2K4 activates MAPK8/MAPK9/118010368 [JNK] by phosphorylation.
  MAPK8/MAPK9/118010368 [JNK] activates FOS/JUN by phosphorylation.
  FOS/JUN induces expression of IFNB1, CCL5, TNF, IL12A/IL12B, IL6, CXCL8 and 118024640 [CCL3]/118024642 [CCL3].
  MAPK11 group activates FOS/JUN.
  MAPK11 group indirectly activates PPP2R1A group (PPP2R1A, PPP2R1B, PPP2R2D, PPP2R2C, PPP2R2B, PPP2R2A, PPP2CB, PPP2CA).
  PPP2R1A group inhibits IRAK1/IRAK4 by dephosphorylation.
  MAPK3/MAPK1 activates FOS/JUN.
  IKBKG/CHUK/IKBKB activates 118002835 [NFKBIA]/118002880 [NFKBIA] by phosphorylation.
  118002835 [NFKBIA]/118002880 [NFKBIA] dissociates from NFKB1/RELA.
  NFKB1/RELA activates PPP2R1A group.
  NFKB1/RELA induces expression of IL1B.
  118004942 [TLR9] activates MYD88.
  CALR inhibits C1QA/C1QB/C1QC.
  IL10 indirectly inhibits NOS2.
  TGFB1/TGFB2/TGFB3 indirectly inhibits NOS2.
  118024390 [ACE]/118024420 [ACE] inhibits KNG1.
  KNG1 activates BDKRB2.
  BDKRB2 activates GNAQ group (GNAQ, GNA11, GNA14, GNA15).
  GNAQ group indirectly activates PLCB2 group (PLCB2, PLCB4, PLCB1, PLCB3).
  GNAI2 group (GNAI2, GNAI3, GNAI1, GNAO1) indirectly activates PLCB2 group.
  GNAL group (GNAL, 118023087 [GNAS], 118024008 [GNAS], 118024010 [GNAS]) indirectly activates ADCY1.
  PIK3R2 group (PIK3R2, PIK3R1, PIK3R3, PIK3CB, PIK3CA, PIK3CD) activates AKT1/AKT3/AKT2 via Phosphatidylinositol-3,4,5-trisphosphate.
  FASLG activates FAS.
  FAS activates FADD.
  FADD activates CASP8.
  FADD binds CFLAR.
  CFLAR inhibits CASP8.
  TNFRSF1A indirectly activates FADD.
  The complex of TGFBR1 + TGFBR2 activates SMAD2 by phosphorylation.
  SMAD2 induces expression of SERPINE1.
  FAS indirectly activates CASP8.
  CASP8 indirectly activates 118002835 [NFKBIA]/118002880 [NFKBIA].
  NFKB1/RELA induces expression of IL2.
  CD3D group (CD3D, CD3E, CD3G, CD247) indirectly activates CASP8.

Genes
  PIK3CB (118004424): phosphatidylinositol 4,5-bisphosphate 3-kinase catalytic subunit beta isoform [K00922; EC 2.7.1.153]
  PIK3CA (118006556): phosphatidylinositol 4,5-bisphosphate 3-kinase catalytic subunit alpha isoform [K00922; EC 2.7.1.153]
  PIK3CD (118020028): phosphatidylinositol 4,5-bisphosphate 3-kinase catalytic subunit delta isoform isoform X1 [K00922; EC 2.7.1.153]
  118024390: angiotensin-converting enzyme isoform X1 [K01283; EC 3.4.15.1]
  118024420: angiotensin-converting enzyme-like protein Ace3 [K01283; EC 3.4.15.1]
  FADD (118016168): FAS-associated death domain protein [K02373]
  NFKB1 (118027047): nuclear factor NF-kappa-B p105 subunit isoform X1 [K02580]
  PIK3R2 (118006042): phosphatidylinositol 3-kinase regulatory subunit beta [K02649]
  PIK3R1 (118016863): phosphatidylinositol 3-kinase regulatory subunit alpha isoform X1 [K02649]
  PIK3R3 (118019468): phosphatidylinositol 3-kinase regulatory subunit gamma [K02649]
  TNF (118027255): tumor necrosis factor [K03156]
  TNFRSF1A (118025746): tumor necrosis factor receptor superfamily member 1A isoform X1 [K03158]
  TRAF6 (118015773): TNF receptor-associated factor 6 isoform X1 [K03175; EC 2.3.2.27]
  PPP2R1A (117998379): serine/threonine-protein phosphatase 2A 65 kDa regulatory subunit A alpha isoform isoform X1 [K03456]
  PPP2R1B (118013220): serine/threonine-protein phosphatase 2A 65 kDa regulatory subunit A beta isoform isoform X1 [K03456]
  KNG1 (118000407): kininogen-1 isoform X1 [K03898]
  BDKRB2 (118002013): B2 bradykinin receptor isoform X1 [K03916]
  SERPINE1 (117999438): plasminogen activator inhibitor 1 [K03982]
  C1QA (118019910): complement C1q subcomponent subunit A [K03986]
  C1QB (118019908): complement C1q subcomponent subunit B [K03987]
  C1QC (118019909): complement C1q subcomponent subunit C [K03988]
  C3 (118004908): complement C3 [K03990]
  PPP2R2D (117997823): serine/threonine-protein phosphatase 2A 55 kDa regulatory subunit B delta isoform isoform X1 [K04354]
  PPP2R2C (118010733): protein phosphatase 2, regulatory subunit B, gamma [K04354]
  PPP2R2B (118016779): serine/threonine-protein phosphatase 2A 55 kDa regulatory subunit B beta isoform isoform X1 [K04354]
  PPP2R2A (118022103): serine/threonine-protein phosphatase 2A 55 kDa regulatory subunit B alpha isoform isoform X1 [K04354]
  MAPK3 (117999637): mitogen-activated protein kinase 3 isoform X1 [K04371; EC 2.7.11.24]
  MAPK1 (117999826): mitogen-activated protein kinase 1 isoform X1 [K04371; EC 2.7.11.24]
  FOS (118002212): proto-oncogene c-Fos [K04379]
  PPP2CB (118009990): serine/threonine-protein phosphatase 2A catalytic subunit beta isoform [K04382; EC 3.1.3.16]
  PPP2CA (118016640): serine/threonine-protein phosphatase 2A catalytic subunit alpha isoform [K04382; EC 3.1.3.16]
  TGFBR2 (118002661): TGF-beta receptor type-2 [K04388; EC 2.7.11.30]
  FASLG (118014469): LOW QUALITY PROTEIN: tumor necrosis factor ligand superfamily member 6 [K04389]
  FAS (118012958): tumor necrosis factor receptor superfamily member 6 [K04390]
  CASP8 (118012152): caspase-8 isoform X1 [K04398; EC 3.4.22.61]
  MAP2K4 (118000083): dual specificity mitogen-activated protein kinase kinase 4 isoform X1 [K04430; EC 2.7.12.2]
  118010368: mitogen-activated protein kinase 10 isoform X1 [K04440; EC 2.7.11.24]
  MAPK8 (118022776): mitogen-activated protein kinase 8 isoform X1 [K04440; EC 2.7.11.24]
  MAPK9 (118026506): mitogen-activated protein kinase 9 isoform X1 [K04440; EC 2.7.11.24]
  MAPK11 (117997742): mitogen-activated protein kinase 11 isoform X1 [K04441; EC 2.7.11.24]
  MAPK12 (117997743): mitogen-activated protein kinase 12 [K04441; EC 2.7.11.24]
  MAPK13 (118001095): mitogen-activated protein kinase 13 [K04441; EC 2.7.11.24]
  MAPK14 (118001265): mitogen-activated protein kinase 14 isoform X1 [K04441; EC 2.7.11.24]
  JUN (118019356): transcription factor AP-1 [K04448]
  AKT1 (118002024): RAC-alpha serine/threonine-protein kinase [K04456; EC 2.7.11.1]
  AKT3 (118014553): RAC-gamma serine/threonine-protein kinase isoform X1 [K04456; EC 2.7.11.1]
  AKT2 (118022658): RAC-beta serine/threonine-protein kinase isoform X1 [K04456; EC 2.7.11.1]
  CHUK (118024839): inhibitor of nuclear factor kappa-B kinase subunit alpha isoform X1 [K04467; EC 2.7.11.10]
  SMAD2 (118004611): mothers against decapentaplegic homolog 2 isoform X1 [K04500]
  IL1B (118007867): interleukin-1 beta [K04519]
  GNAO1 (118023770): guanine nucleotide-binding protein G(o) subunit alpha isoform X1 [K04534]
  GNAI2 (118005775): guanine nucleotide-binding protein G(i) subunit alpha-2 [K04630]
  GNAI3 (118019030): guanine nucleotide-binding protein G(i) subunit alpha [K04630]
  GNAI1 (118020679): guanine nucleotide-binding protein G(i) subunit alpha-1 [K04630]
  118023087: guanine nucleotide-binding protein G(s) subunit alpha [K04632]
  118024008: guanine nucleotide-binding protein G(s) subunit alpha [K04632]
  118024010: guanine nucleotide-binding protein G(s) subunit alpha [K04632]
  GNAL (118026436): guanine nucleotide-binding protein G(olf) subunit alpha isoform X1 [K04633]
  GNAQ (118026266): guanine nucleotide-binding protein G(q) subunit alpha [K04634]
  GNA11 (118005532): guanine nucleotide-binding protein subunit alpha-11 [K04635]
  GNA14 (118026271): guanine nucleotide-binding protein subunit alpha-14 [K04636]
  GNA15 (118005531): guanine nucleotide-binding protein subunit alpha-15 [K04637]
  TGFBR1 (118017899): TGF-beta receptor type-1 isoform X1 [K04674; EC 2.7.11.30]
  IFNG (118008418): interferon gamma [K04687]
  CFLAR (118012153): CASP8 and FADD-like apoptosis regulator isoform X1 [K04724]
  MYD88 (118001922): myeloid differentiation primary response protein MyD88 isoform X1 [K04729]
  IRAK1 (118014698): interleukin-1 receptor-associated kinase 1 isoform X1 [K04730; EC 2.7.11.1]
  IRAK4 (118008943): interleukin-1 receptor-associated kinase 4 isoform X1 [K04733; EC 2.7.11.1]
  118002835: NF-kappa-B inhibitor alpha [K04734]
  118002880: NF-kappa-B inhibitor alpha [K04734]
  RELA (118016059): transcription factor p65 [K04735]
  IFNGR1 (118000839): LOW QUALITY PROTEIN: interferon gamma receptor 1 [K05132]
  IFNGR2 (118018832): interferon gamma receptor 2 [K05133]
  IL6 (118020856): interleukin-6 [K05405]
  IL12A (118005789): interleukin-12 subunit alpha [K05406]
  118024640: C-C motif chemokine 3 [K05408]
  118024642: C-C motif chemokine 3 [K05408]
  IFNB1 (117998994): interferon beta [K05415]
  IL12B (118016150): interleukin-12 subunit beta [K05425]
  IL2 (118022354): interleukin-2 [K05429]
  IL10 (118014251): interleukin-10 [K05443]
  TICAM1 (118005289): TIR domain-containing adapter molecule 1 [K05842]
  PLCB2 (118003092): 1-phosphatidylinositol 4,5-bisphosphate phosphodiesterase beta-2 isoform X1 [K05858; EC 3.1.4.11]
  PLCB4 (118011244): 1-phosphatidylinositol 4,5-bisphosphate phosphodiesterase beta-4 isoform X1 [K05858; EC 3.1.4.11]
  PLCB1 (118011247): 1-phosphatidylinositol 4,5-bisphosphate phosphodiesterase beta-1 isoform X1 [K05858; EC 3.1.4.11]
  PLCB3 (118015997): 1-phosphatidylinositol 4,5-bisphosphate phosphodiesterase beta-3 [K05858; EC 3.1.4.11]
  CD3D (118013287): T-cell surface glycoprotein CD3 delta chain [K06450]
  CD3E (118013285): T-cell surface glycoprotein CD3 epsilon chain [K06451]
  CD3G (118013286): T-cell surface glycoprotein CD3 gamma chain [K06452]
  CD247 (118014530): T-cell surface glycoprotein CD3 zeta chain isoform X1 [K06453]
  IKBKB (118009921): inhibitor of nuclear factor kappa-B kinase subunit beta isoform X1 [K07209; EC 2.7.11.10]
  IKBKG (118014480): NF-kappa-B essential modulator isoform X1 [K07210]
  ADCY1 (118024512): adenylate cyclase type 1 [K08041; EC 4.6.1.1]
  CALR (118006090): calreticulin [K08057]
  CXCL8 (118010458): interleukin-8 [K10030]
  TLR2 (118022230): toll-like receptor 2 [K10159]
  118022538: LOW QUALITY PROTEIN: toll-like receptor 2 [K10159]
  TLR4 (118017761): toll-like receptor 4 isoform X1 [K10160]
  118004942: toll-like receptor 9 isoform X1 [K10161]
  TLR6 (118010615): toll-like receptor 6 [K10169]
  CCL5 (118025020): C-C motif chemokine 5 [K12499]
  NOS2 (118025303): nitric oxide synthase, inducible [K13241; EC 1.14.13.39]
  TGFB1 (118022632): transforming growth factor beta-1 proprotein isoform X1 [K13375]
  TGFB2 (118014087): transforming growth factor beta-2 proprotein isoform X1 [K13376]
  TGFB3 (118002625): transforming growth factor beta-3 proprotein [K13377]
